L-proline biosynthesis in Leptocoma aspasia

Class: Amino-acid biosynthesis. Proteins placed by automatic annotation (unreviewed entries).

Sub-pathway: L-glutamate 5-semialdehyde from L-glutamate
Step 2 of 2: glutamate-5-semialdehyde dehydrogenase (EC 1.2.1.41); glutamate 5-kinase (EC 2.7.2.11). Genes: Aldh18a1 (LEPASP_R10311, A0A7L0VB29)
  L-glutamate 5-semialdehyde + phosphate + NADP(+) = L-glutamyl 5-phosphate + NADPH + H(+) [RHEA:19541]
  L-glutamate + ATP = L-glutamyl 5-phosphate + ADP [RHEA:14877]

Sub-pathway: L-glutamate 5-semialdehyde from L-ornithine
Step 1 of 1: ornithine aminotransferase (EC 2.6.1.13). Genes: Oat (LEPASP_R09626, A0A7L0VD02)
  a 2-oxocarboxylate + L-ornithine = L-glutamate 5-semialdehyde + an L-alpha-amino acid [RHEA:13877]
  L-ornithine + 2-oxoglutarate = L-glutamate 5-semialdehyde + L-glutamate [RHEA:25160]

Sub-pathway: L-proline from L-glutamate 5-semialdehyde
Step 1 of 1: pyrroline-5-carboxylate reductase (EC 1.5.1.2). Genes: Pycr3 (LEPASP_R13321, A0A7L0UT98), Pycr2 (LEPASP_R07924, A0A7L0VIC1)
  L-proline + NADP(+) = (S)-1-pyrroline-5-carboxylate + NADPH + 2 H(+) [RHEA:14109]
  L-proline + NAD(+) = (S)-1-pyrroline-5-carboxylate + NADH + 2 H(+) [RHEA:14105]
